A KEGG organism pathway
Organism: Bythopirellula goksoeyrii (Prokaryotes > Bacteria > Planctomycetota > Bythopirellula)
Genes are placed on KEGG's reference pathway by orthology. The organism may not use every step.

Reaction sequence 1
1. L-Glutamyl-tRNA(Glu) => (S)-4-Amino-5-oxopentanoate. L-Glutamyl-tRNA(Glu) + NADPH + H+ <=> (S)-4-Amino-5-oxopentanoate + tRNA(Glu) + NADP+ (R04109, EC 1.2.1.70). Catalysed by glutamyl-tRNA reductase: hemA (Pr1d_53910).
2. (S)-4-Amino-5-oxopentanoate => 5-Aminolevulinate. 5-Aminolevulinate <=> (S)-4-Amino-5-oxopentanoate (R02272, EC 5.4.3.8). Catalysed by glutamate-1-semialdehyde 2,1-aminomutase: kat (Pr1d_06720), hemL (Pr1d_26180).
3. 5-Aminolevulinate => Porphobilinogen. 2 5-Aminolevulinate <=> Porphobilinogen + 2 H2O (R00036, EC 4.2.1.24). Catalysed by porphobilinogen synthase: hemB (Pr1d_26030).
4. Porphobilinogen => Hydroxymethylbilane. 4 Porphobilinogen + H2O <=> Hydroxymethylbilane + 4 Ammonia (R00084, EC 2.5.1.61). Catalysed by hydroxymethylbilane synthase: hemC (Pr1d_14640).
5. Hydroxymethylbilane => Uroporphyrinogen III. Hydroxymethylbilane <=> Uroporphyrinogen III + H2O (R03165, EC 4.2.1.75). Catalysed by uroporphyrinogen III methyltransferase / synthase: nasF (Pr1d_00450).
6. Uroporphyrinogen III => Coproporphyrinogen III. Uroporphyrinogen III <=> Coproporphyrinogen III + 4 CO2 (R03197, EC 4.1.1.37). Catalysed by uroporphyrinogen decarboxylase: hemE (Pr1d_05720).
7. Coproporphyrinogen III => Coproporphyrin III. Coproporphyrinogen III + 3 Oxygen <=> Coproporphyrin III + 3 Hydrogen peroxide (R04178, EC 1.3.3.15). Catalysed by protoporphyrinogen/coproporphyrinogen III oxidase: hemY (Pr1d_20570).
8. Coproporphyrin III => Fe-coproporphyrin III. Fe-coproporphyrin III + 2 H+ <=> Coproporphyrin III + Fe2+ (R11329, EC 4.99.1.9). Catalysed by protoporphyrin/coproporphyrin ferrochelatase: hemH (Pr1d_24920).
9. Fe-coproporphyrin III => Heme. Fe-coproporphyrin III + 2 Hydrogen peroxide <=> Heme + 2 CO2 + 4 H2O (R11522, EC 1.3.98.5). Catalysed by hydrogen peroxide-dependent heme synthase: Pr1d_26810.

Reaction sequence 2 (genes listed for only part of it)
1. L-Glutamate => L-Glutamyl-tRNA(Glu). tRNA(Glu) + L-Glutamate + ATP <=> L-Glutamyl-tRNA(Glu) + Diphosphate + AMP (R05578, EC 6.1.1.17). Catalysed by glutamyl-tRNA synthetase: gltX_1 (Pr1d_00260), gltX_2 (Pr1d_49860).
2. L-Glutamyl-tRNA(Glu) => (S)-4-Amino-5-oxopentanoate. Reaction R04109 (hemA), as in step 1 of reaction sequence 1.
3. (S)-4-Amino-5-oxopentanoate => 5-Aminolevulinate. Reaction R02272 (kat, hemL), as in step 2 of reaction sequence 1.
4. 5-Aminolevulinate => Porphobilinogen. Reaction R00036 (hemB), as in step 3 of reaction sequence 1.
5. Porphobilinogen => Hydroxymethylbilane. Reaction R00084 (hemC), as in step 4 of reaction sequence 1.
6. Hydroxymethylbilane => Uroporphyrinogen III. Reaction R03165 (nasF), as in step 5 of reaction sequence 1.
7. Uroporphyrinogen III => Coproporphyrinogen III. Reaction R03197 (hemE), as in step 6 of reaction sequence 1.
8. Coproporphyrinogen III => Protoporphyrinogen IX. Reaction R03220 or R06895. No gene is listed for this step.
9. Protoporphyrinogen IX => Protoporphyrin. Protoporphyrinogen IX + 3 Oxygen <=> Protoporphyrin + 3 Hydrogen peroxide (R03222, EC 1.3.3.4). Catalysed by protoporphyrinogen/coproporphyrinogen III oxidase: hemY.
10. Protoporphyrin => Heme. Protoporphyrin + Fe2+ <=> Heme + 2 H+ (R00310, EC 4.98.1.1). Catalysed by protoporphyrin/coproporphyrin ferrochelatase: hemH.

Further reactions
  Uroporphyrinogen III => Precorrin 2. 2 S-Adenosyl-L-methionine + Uroporphyrinogen III <=> 2 S-Adenosyl-L-homocysteine + Precorrin 2 (R03194, EC 2.1.1.107). Catalysed by uroporphyrinogen III methyltransferase / synthase: nasF.
  Cobalt-dihydro-precorrin 6 => Cobalt-precorrin 7. Cobalt-dihydro-precorrin 6 + S-Adenosyl-L-methionine <=> Cobalt-precorrin 7 + S-Adenosyl-L-homocysteine + CO2 (R07774, EC 2.1.1.196). Catalysed by precorrin-6B C5,15-methyltransferase / cobalt-precorrin-6B C5,C15-methyltransferase: cobL (Pr1d_22750).
  Cobalt-precorrin 7 => Cobalt-precorrin 8. Cobalt-precorrin 7 + S-Adenosyl-L-methionine <=> Cobalt-precorrin 8 + S-Adenosyl-L-homocysteine (R07775, EC 2.1.1.289). Catalysed by precorrin-6B C5,15-methyltransferase / cobalt-precorrin-6B C5,C15-methyltransferase: cobL.
  Precorrin 6Y => Precorrin 8X. 2 S-Adenosyl-L-methionine + Precorrin 6Y <=> 2 S-Adenosyl-L-homocysteine + Precorrin 8X + CO2 (R05149, EC 2.1.1.132). Catalysed by precorrin-6B C5,15-methyltransferase / cobalt-precorrin-6B C5,C15-methyltransferase: cobL.
  Cob(II)yrinate a,c diamide => Adenosyl cobyrinate a,c diamide. 2 ATP + 2 Cob(II)yrinate a,c diamide + [Reduced NADPH---hemoprotein reductase] <=> 2 Triphosphate + 2 Adenosyl cobyrinate a,c diamide + [Oxidized NADPH---hemoprotein reductase] (R12184, EC 2.5.1.17). Catalysed by cob(I)alamin adenosyltransferase: yvqK (Pr1d_46380).
  Cob(I)yrinate a,c diamide => Adenosyl cobyrinate a,c diamide. Cob(I)yrinate a,c diamide + ATP <=> Adenosyl cobyrinate a,c diamide + Triphosphate (R05220, EC 2.5.1.17). Catalysed by cob(I)alamin adenosyltransferase: yvqK.
  Uroporphyrinogen I => Coproporphyrinogen I. Uroporphyrinogen I <=> Coproporphyrinogen I + 4 CO2 (R04972, EC 4.1.1.37). Catalysed by uroporphyrinogen decarboxylase: hemE.
  Protoporphyrin => Magnesium protoporphyrin. ATP + Protoporphyrin + Magnesium cation + H2O <=> ADP + Orthophosphate + Magnesium protoporphyrin + 2 H+ (R03877, EC 6.6.1.1). Catalysed by magnesium chelatase subunit I: Pr1d_41630.
  Fe2+ => Fe3+. Oxygen + 4 Fe2+ + 4 H+ <=> 4 Fe3+ + 2 H2O (R00078, EC 1.16.3.1). Catalysed by bacterioferritin: bfr (Pr1d_10910), Pr1d_49310.
  Heme => Heme O. Heme + H2O + trans,trans-Farnesyl diphosphate <=> Heme O + Diphosphate (R07411, EC 2.5.1.141). Catalysed by heme o synthase: ctaB2 (Pr1d_43180).
  Heme O => Heme A. Heme O + H2O + 2 Acceptor <=> Heme A + 2 Reduced acceptor (R07412, EC 1.17.99.9). Catalysed by heme a synthase: ctaA (Pr1d_43190).
  Cob(I)alamin => Cobamide coenzyme. ATP + Cob(I)alamin <=> Triphosphate + Cobamide coenzyme (R01492, EC 2.5.1.17). Catalysed by cob(I)alamin adenosyltransferase: yvqK.
  Cobinamide => Adenosyl cobinamide. ATP + Cobinamide <=> Triphosphate + Adenosyl cobinamide (R07268, EC 2.5.1.17). Catalysed by cob(I)alamin adenosyltransferase: yvqK.

The pathway described above: Porphyrin metabolism - Bythopirellula goksoeyrii
KEGG pathway bgok00860
Class: Metabolism > Metabolism of cofactors and vitamins

Modules complete in this genome
  Heme biosynthesis, bacteria, glutamyl-tRNA => coproporphyrin III => heme (M00926)
